Nitrate reduction (assimilation) in Geobacillus kaustophilus HTA426

Class: Nitrogen metabolism. Proteins placed by automatic annotation (unreviewed entries).

Other members. Genes: GK1868 (Q5KYT3)
